MapMan bin: Nucleotide metabolism > purines > ribonucleotide (RN) anabolism
Species: Zea mays
Database: MapMan bin assignment (PLAZA 5.0)
Identifier: 6.1.1
Parent bin: Nucleotide metabolism > purines
Child terms with annotated genes: Nucleotide metabolism > purines > ribonucleotide (RN) anabolism > phosphoribosyldiphosphate 5-amidotransferase (3); Nucleotide metabolism > purines > ribonucleotide (RN) anabolism > adenylosuccinate synthase (2); Nucleotide metabolism > purines > ribonucleotide (RN) anabolism > glycinamide RN synthetase (GARS) (2); Nucleotide metabolism > purines > ribonucleotide (RN) anabolism > glycinamide RN transformylase (1); Nucleotide metabolism > purines > ribonucleotide (RN) anabolism > formylglycinamidine RN synthase (2); Nucleotide metabolism > purines > ribonucleotide (RN) anabolism > aminoimidazole RN synthase (3); Nucleotide metabolism > purines > ribonucleotide (RN) anabolism > aminoimidazole RN carboxylase (2); Nucleotide metabolism > purines > ribonucleotide (RN) anabolism > N-succinyl 5-aminoimidazole-4-carboxamide RN synthase (3); Nucleotide metabolism > purines > ribonucleotide (RN) anabolism > adenylosuccinate lyase (2); Nucleotide metabolism > purines > ribonucleotide (RN) anabolism > bifunctional 5-aminoimidazole-4-carboxamide RN transformylase and IMP cyclohydrolase (2)

Nucleotide metabolism > purines > ribonucleotide (RN) anabolism > phosphoribosyldiphosphate 5-amidotransferase (3):
- LOC103635621 (amidophosphoribosyltransferase, chloroplastic-like)
- LOC100281060 (amidophosphoribosyltransferase)
- LOC103630426 (amidophosphoribosyltransferase, chloroplastic-like)

Nucleotide metabolism > purines > ribonucleotide (RN) anabolism > adenylosuccinate synthase (2):
LOC100193051, LOC542334

Nucleotide metabolism > purines > ribonucleotide (RN) anabolism > glycinamide RN synthetase (GARS) (2):
- LOC100281518 (phosphoribosylamine--glycine ligase)
- LOC100383422 (phosphoribosylamine--glycine ligase)

Nucleotide metabolism > purines > ribonucleotide (RN) anabolism > glycinamide RN transformylase (1):
- LOC100272448 (Phosphoribosylglycinamide formyltransferase chloroplastic)

Nucleotide metabolism > purines > ribonucleotide (RN) anabolism > formylglycinamidine RN synthase (2):
LOC100192064, LOC103648345

Nucleotide metabolism > purines > ribonucleotide (RN) anabolism > aminoimidazole RN synthase (3):
- LOC103635699 (phosphoribosylformylglycinamidine cyclo-ligase, chloroplastic)
- LOC100502295 (phosphoribosylformylglycinamidine cyclo-ligase)
- Zm00001eb115440

Nucleotide metabolism > purines > ribonucleotide (RN) anabolism > aminoimidazole RN carboxylase (2):
LOC100501865, LOC103630165

Nucleotide metabolism > purines > ribonucleotide (RN) anabolism > N-succinyl 5-aminoimidazole-4-carboxamide RN synthase (3):
LOC100282707, LOC103647381, LOC118472282

Nucleotide metabolism > purines > ribonucleotide (RN) anabolism > adenylosuccinate lyase (2):
LOC100217081, LOC100193777

Nucleotide metabolism > purines > ribonucleotide (RN) anabolism > bifunctional 5-aminoimidazole-4-carboxamide RN transformylase and IMP cyclohydrolase (2):
LOC103641146, LOC103645947
